Organism: Eggerthia catenaformis OT 569 = DSM 20559. Proteins placed by automatic annotation (unreviewed entries).

Sub-pathway: AMP from ADP
Step 1 of 1: adenylate kinase (EC 2.7.4.3). Genes: adk (HMPREF9943_00573, M2PA09)
  AMP + ATP = 2 ADP [RHEA:12973]

Sub-pathway: AMP from adenine
Step 1 of 1: adenine phosphoribosyltransferase (EC 2.4.2.7). Genes: apt (HMPREF9943_00898, M2Q3L3)
  AMP + diphosphate = 5-phospho-alpha-D-ribose 1-diphosphate + adenine [RHEA:16609]

Pathway: AMP biosynthesis via salvage pathway (purine metabolism) in Eggerthia catenaformis OT 569 = DSM 20559.
